# Aminoacyl-tRNA biosynthesis - Echinicola marina
KEGG pathway emai00970
Organism: Echinicola marina (Prokaryotes > Bacteria > Bacteroidota > Echinicola)
Projected from a reference pathway through KEGG orthologs, so not all of it need apply to this organism.
Class: Genetic Information Processing > Translation

Reactions:
  L-Asparaginyl-tRNA(Asn) => L-Aspartyl-tRNA(Asn). L-Asparaginyl-tRNA(Asn) + L-Glutamate + Orthophosphate + ADP <=> L-Aspartyl-tRNA(Asn) + L-Glutamine + ATP + H2O (R04212, EC 6.3.5.6). Catalysed by aspartyl-tRNA(Asn)/glutamyl-tRNA(Gln) amidotransferase subunit A: gatA (KZP23_21515); aspartyl-tRNA(Asn)/glutamyl-tRNA(Gln) amidotransferase subunit B: gatB (KZP23_19875); aspartyl-tRNA(Asn)/glutamyl-tRNA(Gln) amidotransferase subunit C: gatC (KZP23_11040).
  Glutaminyl-tRNA => L-Glutamyl-tRNA(Gln). Glutaminyl-tRNA + L-Glutamate + Orthophosphate + ADP <=> L-Glutamyl-tRNA(Gln) + L-Glutamine + ATP + H2O (R03905, EC 6.3.5.7). Catalysed by aspartyl-tRNA(Asn)/glutamyl-tRNA(Gln) amidotransferase subunit A: gatA; aspartyl-tRNA(Asn)/glutamyl-tRNA(Gln) amidotransferase subunit B: gatB; aspartyl-tRNA(Asn)/glutamyl-tRNA(Gln) amidotransferase subunit C: gatC.
  L-Glutamate => L-Glutamyl-tRNA(Glu). tRNA(Glu) + L-Glutamate + ATP <=> L-Glutamyl-tRNA(Glu) + Diphosphate + AMP (R05578, EC 6.1.1.17). Catalysed by glutamyl-tRNA synthetase: gltX (KZP23_07195).

Other genes on the map:
  KZP23_09055: tRNA-Ala [K14218]
  KZP23_09895: tRNA-Ala [K14218]
  KZP23_00305: tRNA-Arg [K14219]
  KZP23_04865: tRNA-Arg [K14219]
  KZP23_09395: tRNA-Arg [K14219]
  KZP23_19225: tRNA-Arg [K14219]
  KZP23_02575: tRNA-Asn [K14220]
  KZP23_18150: tRNA-Asp [K14221]
  KZP23_18155: tRNA-Asp [K14221]
  KZP23_18160: tRNA-Asp [K14221]
  KZP23_10430: tRNA-Cys [K14222]
  KZP23_21910: tRNA-Gln [K14223]
  KZP23_18955: tRNA-Glu [K14224]
  KZP23_18960: tRNA-Glu [K14224]
  KZP23_01280: tRNA-Gly [K14225]
  KZP23_06340: tRNA-Gly [K14225]
  KZP23_03965: tRNA-His [K14226]
  KZP23_09050: tRNA-Ile [K14227]
  KZP23_01630: tRNA-Leu [K14228]
  KZP23_06345: tRNA-Leu [K14228]
  KZP23_12080: tRNA-Leu [K14228]
  KZP23_22705: tRNA-Leu [K14228]
  KZP23_09385: tRNA-Lys [K14229]
  KZP23_09400: tRNA-Lys [K14229]
  KZP23_04210: tRNA-Met [K14230]
  KZP23_16765: tRNA-Ile [K14230]
  KZP23_18570: tRNA-Met [K14230]
  KZP23_03880: tRNA-Phe [K14231]
  KZP23_09390: tRNA-Pro [K14232]
  KZP23_12815: tRNA-Pro [K14232]
  KZP23_17015: tRNA-Pro [K14232]
  KZP23_00365: tRNA-Ser [K14233]
  KZP23_01870: tRNA-Ser [K14233]
  KZP23_17010: tRNA-Ser [K14233]
  KZP23_01275: tRNA-Thr [K14234]
  KZP23_18505: tRNA-Thr [K14234]
  KZP23_18510: tRNA-Thr [K14234]
  KZP23_01265: tRNA-Trp [K14235]
  KZP23_01285: tRNA-Tyr [K14236]
  KZP23_02530: tRNA-Val [K14237]
  KZP23_02535: tRNA-Val [K14237]
